Organism: Calditerrivibrio nitroreducens DSM 19672. Proteins placed by automatic annotation (unreviewed entries).

Sub-pathway: (S)-tetrahydrodipicolinate from L-aspartate
Step 1 of 4: aspartate kinase (EC 2.7.2.4). Genes: Calni_0869 (E4TH86)
  L-aspartate + ATP = 4-phospho-L-aspartate + ADP [RHEA:23776]
Step 2 of 4: aspartate-semialdehyde dehydrogenase (EC 1.2.1.11). Genes: asd (Calni_0996, E4THX7)
  L-aspartate 4-semialdehyde + phosphate + NADP(+) = 4-phospho-L-aspartate + NADPH + H(+) [RHEA:24284]
Step 3 of 4: 4-hydroxy-tetrahydrodipicolinate synthase (EC 4.3.3.7). Genes: dapA (Calni_1811, E4TGK3)
  L-aspartate 4-semialdehyde + pyruvate = (2S,4S)-4-hydroxy-2,3,4,5-tetrahydrodipicolinate + H2O + H(+) [RHEA:34171]
Step 4 of 4: 4-hydroxy-tetrahydrodipicolinate reductase (EC 1.17.1.8). Genes: dapB (Calni_1812, E4TGK4)
  (S)-2,3,4,5-tetrahydrodipicolinate + NADP(+) + H2O = (2S,4S)-4-hydroxy-2,3,4,5-tetrahydrodipicolinate + NADPH + H(+) [RHEA:35331]
  (S)-2,3,4,5-tetrahydrodipicolinate + NAD(+) + H2O = (2S,4S)-4-hydroxy-2,3,4,5-tetrahydrodipicolinate + NADH + H(+) [RHEA:35323]

Sub-pathway: DL-2,6-diaminopimelate from LL-2,6-diaminopimelate
Step 1 of 1: diaminopimelate epimerase (EC 5.1.1.7). Genes: dapF (Calni_1810, E4TGK2)
  (2S,6S)-2,6-diaminopimelate = meso-2,6-diaminopimelate [RHEA:15393]

Sub-pathway: L-lysine from DL-2,6-diaminopimelate
Step 1 of 1: diaminopimelate decarboxylase (EC 4.1.1.20). Genes: lysA (Calni_0514, E4TF88)
  meso-2,6-diaminopimelate + H(+) = L-lysine + CO2 [RHEA:15101]

Pathway: L-lysine biosynthesis via DAP pathway (amino-acid biosynthesis) in Calditerrivibrio nitroreducens DSM 19672.
